Transport in Streptococcus porci DSM 23759
Subsystem of EMBL GEMs Streptococcus porci DSM 23759, a genome-scale metabolic model of Streptococcus porci DSM 23759. It holds 76 reactions and 74 genes.
The model file names no subsystems; reactions are grouped by the subsystem or pathway that their identifiers have in BiGG, VMH, KEGG or MetaCyc, so a group may be only a fragment of its pathway.

1. 2  hydroxymethyl phenol transport inout via proton symport
   H+ [extracellular space] + 2 Hydroxymethyl phenol [extracellular space] <-> H+ [cytosol] + 2 Hydroxymethyl phenol [cytosol]

2. 3  AMP transport inout via proton symport
   3'-AMP [extracellular space] + H+ [extracellular space] <-> H+ [cytosol] + 3'-AMP [cytosol]

3. 3  CMP transport in via proton symport
   3'-cmp [extracellular space] + H+ [extracellular space] <-> H+ [cytosol] + 3'-cmp [cytosol]

4. Guanosine 3  phsophate transport inout via proton symport
   3'-GMP [extracellular space] + H+ [extracellular space] <-> H+ [cytosol] + 3'-GMP [cytosol]

5. 3  UMP transport in via proton symport
   3'-UMP [extracellular space] + H+ [extracellular space] <-> H+ [cytosol] + 3'-UMP [cytosol]

6. 5 Methylthio D ribose transport inout via proton symport
   5-Methylthio-D-ribose [extracellular space] + H+ [extracellular space] <-> 5-Methylthio-D-ribose [cytosol] + H+ [cytosol]

7. Acetoin efflux  via ABC system
   ATP [cytosol] + H2O [cytosol] + R Acetoin [cytosol] -> ADP [cytosol] + H+ [cytosol] + Phosphate [cytosol] + R Acetoin [extracellular space]

8. L-alanine transport via ABC system
   ATP [cytosol] + H2O [cytosol] + L-Alanine [extracellular space] -> ADP [cytosol] + L-Alanine [cytosol] + H+ [cytosol] + Phosphate [cytosol]
   Genes: WP_027974799.1 and WP_027974800.1 and WP_027974801.1 and WP_027974802.1 and WP_027974803.1

9. L-arabinose transport via proton symport
   L-Arabinose [extracellular space] + H+ [extracellular space] <-> L-Arabinose [cytosol] + H+ [cytosol]
   Genes: WP_027973973.1

10. Arbutin transport via PEPPyr PTS
   Phosphoenolpyruvate [cytosol] + Arbutin [extracellular space] -> Arbutin 6-phosphate [cytosol] + Pyruvate [cytosol]
   Genes: WP_027973255.1 and WP_027973256.1 and WP_027973559.1

11. Cadmium transport out via ABC system, EC 3.6.3.46
   ATP [cytosol] + Cadmium [cytosol] + H2O [cytosol] -> ADP [cytosol] + H+ [cytosol] + Phosphate [cytosol] + Cadmium [extracellular space]
   Genes: WP_027974747.1

12. Cadminum transport out via antiport
   Cadmium [cytosol] + H+ [extracellular space] + Potassium [extracellular space] -> H+ [cytosol] + Potassium [cytosol] + Cadmium [extracellular space]
   Genes: WP_027973807.1

13. Cellobiose transport via PEP:Pyr PTS
   Phosphoenolpyruvate [cytosol] + Cellobiose [extracellular space] -> Pyruvate [periplasm] + 6pgg c [cytosol]
   Genes: WP_012027953.1

14. Choline transport via ABC system
   ATP [cytosol] + H2O [cytosol] + Choline [extracellular space] -> ADP [cytosol] + Choline [cytosol] + H+ [cytosol] + Phosphate [cytosol]
   Genes: WP_027972922.1 and WP_027972923.1

15. Cobalt transport via ABC system
   ATP [cytosol] + H2O [cytosol] + Co2+ [extracellular space] -> ADP [cytosol] + Co2+ [cytosol] + H+ [cytosol] + Phosphate [cytosol]
   Genes: WP_027973605.1 and WP_027973606.1 and WP_027973607.1

16. COAt
   Coenzyme A [extracellular space] <-> Coenzyme A [cytosol]

17. L-carnitine transport via ABC system
   ATP [cytosol] + H2O [cytosol] + L-Carnitine [extracellular space] -> ADP [cytosol] + L-Carnitine [cytosol] + H+ [cytosol] + Phosphate [cytosol]
   Genes: WP_027972922.1 and WP_027972923.1

18. Copper export via ATPase, EC 3.6.3.4
   ATP [cytosol] + Cu2+ [cytosol] + H2O [cytosol] -> ADP [cytosol] + H+ [cytosol] + Phosphate [cytosol] + Cu2+ [extracellular space]
   Genes: WP_027972839.1 or WP_037618638.1

19. Dodecanoate transport via proton symport
   Dodecanoate (n-C12:0) [periplasm] + H+ [periplasm] -> Dodecanoate (n-C12:0) [cytosol] + H+ [cytosol]

20. Dextrin transport in via proton symport
   H+ [extracellular space] + Dextrin [extracellular space] -> H+ [cytosol] + Dextrin [cytosol]

21. Dipeptide transport via ABC system  cgly
   ATP [cytosol] + H2O [cytosol] + Cys-Gly [extracellular space] -> ADP [cytosol] + Cys-Gly [cytosol] + H+ [cytosol] + Phosphate [cytosol]
   Genes: WP_027974290.1 and WP_027974291.1 and WP_027974292.1 and WP_027974293.1

22. Iron (II) transport via ABC system
   ATP [cytosol] + H2O [cytosol] + Fe2+ [extracellular space] -> ADP [cytosol] + Fe2+ [cytosol] + H+ [cytosol] + Phosphate [cytosol]
   Genes: WP_027973523.1 or WP_027973541.1 or (WP_027973541.1 and WP_027973542.1) or (WP_027973542.1 and WP_027974685.1)

23. Folate transport via proton simport
   H+ [extracellular space] + Folate [extracellular space] <-> H+ [cytosol] + Folate [cytosol]

24. Formate transport in via proton symport
   Formate [extracellular space] + H+ [extracellular space] -> Formate [cytosol] + H+ [cytosol]
   Genes: WP_027973298.1 or WP_027974180.1

25. D-fructose transport via PEP:Pyr PTS
   Phosphoenolpyruvate [cytosol] + D-Fructose [extracellular space] -> D-Fructose 1-phosphate [cytosol] + Pyruvate [cytosol]
   Genes: WP_027973745.1

26. D-glucosamine transport via PEP:Pyr PTS
   Phosphoenolpyruvate [cytosol] + D-Glucosamine [extracellular space] -> D-Glucosamine 6-phosphate [cytosol] + Pyruvate [cytosol]
   Genes: WP_027973255.1 and WP_027973256.1 and WP_083959960.1

27. D-glucuronate transport via proton symport, reversible
   D-Glucuronate [extracellular space] + H+ [extracellular space] <-> D-Glucuronate [cytosol] + H+ [cytosol]

28. L-glutamine transport via ABC system, EC 3.6.3.21
   ATP [cytosol] + H2O [cytosol] + L-Glutamine [extracellular space] -> ADP [cytosol] + L-Glutamine [cytosol] + H+ [cytosol] + Phosphate [cytosol]
   Genes: (WP_027973076.1 and WP_027973215.1 and WP_027973395.1) or (WP_027972886.1 and WP_027972887.1 and WP_027972888.1 and WP_027972889.1)

29. L-glutamate transport via ABC system, EC 3.6.3.21
   ATP [cytosol] + H2O [cytosol] + L-Glutamate [extracellular space] -> ADP [cytosol] + L-Glutamate [cytosol] + H+ [cytosol] + Phosphate [cytosol]
   Genes: WP_027973108.1 and WP_027973215.1

30. Glucan transport via ATP transporter
   ATP [cytosol] + H2O [cytosol] + Beta-1,3/1,4-glucan (Barley, n=6, Glc beta1->3,4 Glc) [extracellular space] -> ADP [cytosol] + H+ [cytosol] + Phosphate [cytosol] + Beta-1,3/1,4-glucan (Barley, n=6, Glc beta1->3,4 Glc) [cytosol]

31. Glucan transport via ATP transporter
   ATP [cytosol] + H2O [cytosol] + Beta-1,3/1,4-glucan (Barley, n=4, Glc beta1->3,4 Glc) [extracellular space] -> ADP [cytosol] + H+ [cytosol] + Phosphate [cytosol] + Beta-1,3/1,4-glucan (Barley, n=4, Glc beta1->3,4 Glc) [cytosol]

32. Glycine betaine transport via ABC system
   ATP [cytosol] + H2O [cytosol] + Glycine betaine [extracellular space] -> ADP [cytosol] + Glycine betaine [cytosol] + H+ [cytosol] + Phosphate [cytosol]
   Genes: WP_027972922.1 and WP_027972923.1

33. Glycine betaine transport via proton symport, reversible
   Glycine betaine [extracellular space] + H+ [extracellular space] <-> Glycine betaine [cytosol] + H+ [cytosol]

34. Sn-Glycerol 3-phosphate transport via ABC system, EC 3.6.3.20
   ATP [cytosol] + H2O [cytosol] + Glycerol 3-phosphate [extracellular space] -> ADP [cytosol] + Glycerol 3-phosphate [cytosol] + H+ [cytosol] + Phosphate [cytosol]
   Genes: WP_027973846.1 and WP_027974053.1 and WP_037618207.1

35. Hexadecanoate transport via proton symport
   H+ [periplasm] + Hexadecanoate (n-C16:0) [periplasm] -> H+ [cytosol] + Hexadecanoate (n-C16:0) [cytosol]

36. L histidine reversible transport via proton symport
   H+ [extracellular space] + L-Histidine [extracellular space] <-> H+ [cytosol] + L-Histidine [cytosol]
   Genes: WP_027973414.1

37. Ydroxyphenylacetate transport in via proton symporter
   H+ [extracellular space] + 4-Hydroxyphenylacetate [extracellular space] <-> H+ [cytosol] + 4-Hydroxyphenylacetate [cytosol]

38. Hydroquinone transport inout via proton symport
   H+ [extracellular space] + Hydroquinone [extracellular space] <-> H+ [cytosol] + Hydroquinone [cytosol]

39. L-isoleucine transport via ABC system
   ATP [cytosol] + H2O [cytosol] + L-Isoleucine [extracellular space] -> ADP [cytosol] + H+ [cytosol] + L-Isoleucine [cytosol] + Phosphate [cytosol]
   Genes: WP_027974799.1 and WP_027974800.1 and WP_027974801.1 and WP_027974802.1 and WP_027974803.1

40. Lactose transport via PEP:Pyr PTS
   Phosphoenolpyruvate [cytosol] + Lactose [extracellular space] -> Pyruvate [cytosol] + Lactose-6-phosphate [cytosol]
   Genes: WP_003048451.1 and WP_027973568.1

41. L-leucine transport via ABC system
   ATP [cytosol] + H2O [cytosol] + L-Leucine [extracellular space] -> ADP [cytosol] + H+ [cytosol] + L-Leucine [cytosol] + Phosphate [cytosol]
   Genes: WP_027974799.1 and WP_027974800.1 and WP_027974801.1 and WP_027974802.1 and WP_027974803.1

42. Laminoribiose transport via ABC-transporter
   ATP [cytosol] + H2O [cytosol] + Laminaribiose [extracellular space] -> ADP [cytosol] + H+ [cytosol] + Phosphate [cytosol] + Laminaribiose [cytosol]

43. Malate HNa lactate antiporter
   L-Lactate [cytosol] + Sodium [cytosol] + 2 H+ [extracellular space] + L-Malate [extracellular space] -> 2 H+ [cytosol] + L-Malate [cytosol] + L-Lactate [extracellular space] + Sodium [extracellular space]

44. Maltose transport via ABC system, EC 3.6.3.19
   ATP [cytosol] + H2O [cytosol] + Maltose [extracellular space] -> ADP [cytosol] + H+ [cytosol] + Maltose [cytosol] + Phosphate [cytosol]
   Genes: WP_027973436.1 and WP_027973438.1 and WP_027973439.1

45. MALTHPabc
   ATP [cytosol] + H2O [cytosol] + Maltoheptaose [extracellular space] -> ADP [cytosol] + H+ [cytosol] + Maltoheptaose [cytosol] + Phosphate [cytosol]

46. L-methionine transport via ABC system
   ATP [cytosol] + H2O [cytosol] + L-Methionine [extracellular space] -> ADP [cytosol] + H+ [cytosol] + L-Methionine [cytosol] + Phosphate [cytosol]
   Genes: WP_027973076.1 and WP_027974326.1 and WP_083960000.1

47. L methionine S oxide transport via ABC system
   ATP [cytosol] + H2O [cytosol] + L Methionine S oxide [extracellular space] -> ADP [cytosol] + H+ [cytosol] + Phosphate [cytosol] + L Methionine S oxide [cytosol]
   Genes: WP_027973076.1 and WP_027974326.1 and WP_083960000.1

48. Magnesium transport via ABC system, EC 3.6.3.2
   ATP [cytosol] + H2O [cytosol] + Magnesium [extracellular space] -> ADP [cytosol] + H+ [cytosol] + Magnesium [cytosol] + Phosphate [cytosol]
   Genes: WP_027973179.1

49. Manganese transport via ABC system, EC 3.6.3.35
   ATP [cytosol] + H2O [cytosol] + Mn2+ [extracellular space] -> ADP [cytosol] + H+ [cytosol] + Mn2+ [cytosol] + Phosphate [cytosol]
   Genes: WP_027973367.1 or (WP_027974589.1 and WP_027974590.1 and WP_027974591.1 and WP_027974592.1)

50. O-antigen unit (O5) translocase
   H+ [periplasm] + Undecaprenyl diphosphate galactose-rhamnose-mannose-abequose-acetyl [cytosol] -> H+ [cytosol] + Undecaprenyl diphosphate galactose-rhamnose-mannose-abequose-acetyl [periplasm]

51. O-antigen unit (O5) translocase
   Undecaprenyl diphosphate galactose-rhamnose-mannose-abequose-acetyl [periplasm] -> Undecaprenyl diphosphate galactose-rhamnose-mannose-abequose-acetyl [extracellular space]

52. Octadecanoate transport via proton symport
   H+ [periplasm] + Octadecanoate (n-C18:0) [periplasm] -> H+ [cytosol] + Octadecanoate (n-C18:0) [cytosol]

53. Octadecenoate transport via proton symport
   H+ [periplasm] + Octadecenoate (n-C18:1) [periplasm] -> H+ [cytosol] + Octadecenoate (n-C18:1) [cytosol]

54. Pdima translocase
   Phthiocerol dimycocerosate A (Mtb) [cytosol] -> Phthiocerol dimycocerosate A (Mtb) [extracellular space]

55. L phenylalanine reversible transport via proton symport
   H+ [extracellular space] + L-Phenylalanine [extracellular space] <-> H+ [cytosol] + L-Phenylalanine [cytosol]

56. Phosphate transport via ABC system, EC 3.6.3.27
   ATP [cytosol] + H2O [cytosol] + Phosphate [extracellular space] -> ADP [cytosol] + H+ [cytosol] + 2 Phosphate [cytosol]
   Genes: WP_027972957.1 or (WP_027972954.1 and WP_027972955.1 and WP_027972956.1 and WP_027972957.1 and WP_027972958.1)

57. L-proline transport via ABC system
   ATP [cytosol] + H2O [cytosol] + L-Proline [extracellular space] -> ADP [cytosol] + H+ [cytosol] + Phosphate [cytosol] + L-Proline [cytosol]
   Genes: WP_027972922.1 and WP_027972923.1

58. Raffinose transport in via proton symport
   H+ [extracellular space] + Raffinose [extracellular space] -> H+ [cytosol] + Raffinose [cytosol]

59. Riboflavin transport in via proton symport
   H+ [extracellular space] + Riboflavin [extracellular space] -> H+ [cytosol] + Riboflavin [cytosol]

60. Salicin transport via PEP:Pyr PTS
   Phosphoenolpyruvate [cytosol] + Salicin [extracellular space] -> Pyruvate [cytosol] + Salicin 6-phosphate [cytosol]
   Genes: WP_027973255.1 and WP_027973256.1 and WP_027973559.1

61. Spermidine transport via ABC system, EC 3.6.3.31
   ATP [cytosol] + H2O [cytosol] + Spermidine [extracellular space] -> ADP [cytosol] + H+ [cytosol] + Phosphate [cytosol] + Spermidine [cytosol]
   Genes: WP_027973049.1 and WP_027973050.1 and WP_027973051.1 and WP_027973052.1

62. Sulfur diffusion
   Sulfur [extracellular space] <-> Sulfur [cytosol]
   Genes: none (spontaneous)

63. Sucrose transport via PEP:Pyr PTS
   Phosphoenolpyruvate [cytosol] + Sucrose [extracellular space] -> Pyruvate [cytosol] + Sucrose 6-phosphate [cytosol]
   Genes: WP_027974139.1 or (WP_027973255.1 and WP_027973256.1 and WP_027973980.1)

64. Tartrate/succinate antiporter
   Succinate [cytosol] + L-tartrate [extracellular space] <-> L-tartrate [cytosol] + Succinate [extracellular space]

65. Trehalose transport via PEP:Pyr PTS, EC 2.7.1.69
   Phosphoenolpyruvate [cytosol] + Trehalose [extracellular space] -> Pyruvate [cytosol] + Alpha,alpha'-Trehalose 6-phosphate [cytosol]
   Genes: WP_027973255.1 and WP_027973256.1 and WP_027974139.1

66. L tryptophan reversible transport via proton symport
   H+ [extracellular space] + L-Tryptophan [extracellular space] <-> H+ [cytosol] + L-Tryptophan [cytosol]

67. Tetradecanoate transport via proton symport
   H+ [periplasm] + Tetradecanoate (n-C14:0) [periplasm] -> H+ [cytosol] + Tetradecanoate (n-C14:0) [cytosol]

68. Uracil transport in via proton symport
   H+ [extracellular space] + Uracil [extracellular space] -> H+ [cytosol] + Uracil [cytosol]
   Genes: WP_083960010.1

69. L-valine transport via ABC system
   ATP [cytosol] + H2O [cytosol] + L-Valine [extracellular space] -> ADP [cytosol] + H+ [cytosol] + Phosphate [cytosol] + L-Valine [cytosol]
   Genes: WP_027974799.1 and WP_027974800.1 and WP_027974801.1 and WP_027974802.1 and WP_027974803.1

70. Xanthine transport in via proton symport
   H+ [extracellular space] + Xanthine [extracellular space] -> H+ [cytosol] + Xanthine [cytosol]
   Genes: WP_027974116.1

71. Xylotriose ABC transport
   ATP [cytosol] + H2O [cytosol] + Xylotriose [extracellular space] -> ADP [cytosol] + H+ [cytosol] + Phosphate [cytosol] + Xylotriose [cytosol]

72. Xylobiose ABC transport
   ATP [cytosol] + H2O [cytosol] + Xylobiose [extracellular space] -> ADP [cytosol] + H+ [cytosol] + Phosphate [cytosol] + Xylobiose [cytosol]

73. Calcium efflux  via ABC system, EC 3.6.3, 3.6.3.8
   ATP [cytosol] + Calcium [cytosol] + H2O [cytosol] -> ADP [cytosol] + H+ [cytosol] + Phosphate [cytosol] + Calcium [extracellular space]
   Genes: WP_027974531.1

74. Citrate transport in via Ca complex
   Calcium [extracellular space] + Citrate [extracellular space] + H+ [extracellular space] -> Calcium [cytosol] + Citrate [cytosol] + H+ [cytosol]
   Genes: WP_027973022.1

75. Zinc transport out via antiport
   Zinc [cytosol] + H+ [extracellular space] + Potassium [extracellular space] -> H+ [cytosol] + Potassium [cytosol] + Zinc [extracellular space]
   Genes: WP_027973807.1

76. Zinc transport via ABC system, EC 3.6.3.5
   ATP [cytosol] + H2O [cytosol] + Zinc [extracellular space] -> ADP [cytosol] + H+ [cytosol] + Phosphate [cytosol] + Zinc [cytosol]
   Genes: WP_027973367.1 or (WP_027973911.1 and WP_027973912.1 and WP_027974239.1)